Valine, leucine and isoleucine degradation in Kluyveromyces marxianus
Subsystem of ecModel_batch_curated (Yeast-Species-GEMs, ec_Kluyveromyces_marxianus_GEM), a genome-scale metabolic model of Kluyveromyces marxianus. It holds 58 reactions and 15 genes.

1. 2-oxo-4-methyl-3-carboxypentanoate decarboxylation (r_0029), EC 2.6.1.42
   (2S)-2-isopropyl-3-oxosuccinate + H+ → 4-methyl-2-oxopentanoate + CO2  (cytoplasm)
   Genes: BAT2

2. leucine transaminase (reversible) (r_0699_REV), EC 2.6.1.42
   4-methyl-2-oxopentanoate + L-glutamate → 2-oxoglutarate + L-leucine  (cytoplasm)
   Genes: BAT2

3. 4-aminobutyrate transaminase (r_0068), EC 2.6.1.19
   2-oxoglutarate + gamma-aminobutyrate → L-glutamate + succinic semialdehyde  (cytoplasm)
   Genes: UGA1

4. isoleucine transaminase (reversible) (r_0663_REV), EC 2.6.1.42
   (S)-3-methyl-2-oxopentanoate + L-glutamate → 2-oxoglutarate + L-isoleucine  (cytoplasm)
   Genes: BAT2

5. isoleucine transaminase (r_0663), EC 2.6.1.42
   2-oxoglutarate + L-isoleucine → (S)-3-methyl-2-oxopentanoate + L-glutamate  (cytoplasm)
   Genes: BAT2

6. valine transaminase (reversible) (r_1087_REV), EC 2.6.1.42
   3-methyl-2-oxobutanoate + L-glutamate → 2-oxoglutarate + L-valine  (cytoplasm)
   Genes: BAT2

7. leucine transaminase (r_0699), EC 2.6.1.42
   2-oxoglutarate + L-leucine → 4-methyl-2-oxopentanoate + L-glutamate  (cytoplasm)
   Genes: BAT2

8. valine transaminase (r_1087), EC 2.6.1.42
   2-oxoglutarate + L-valine → 3-methyl-2-oxobutanoate + L-glutamate  (cytoplasm)
   Genes: BAT2

9. acetyl-CoA C-acyltransferase (palmitoyl-CoA) (r_0100), EC 2.3.1.16
   3-oxooctadecanoyl-CoA + CoA → acetyl-CoA + palmitoyl-CoA  (peroxisome)
   Genes: POT1

10. acetyl-CoA C-acyltransferase (tetracosanoyl-CoA) (r_0101), EC 2.3.1.16
   3-oxohexacosanoyl-CoA + CoA → acetyl-CoA + tetracosanoyl-CoA  (peroxisome)
   Genes: POT1

11. acetyl-CoA C-acyltransferase (myristoyl-CoA) (r_0102), EC 2.3.1.16
   3-oxopalmitoyl-CoA + CoA → acetyl-CoA + myristoyl-CoA  (peroxisome)
   Genes: POT1

12. acetyl-CoA C-acyltransferase (lauroyl-CoA) (r_0105), EC 2.3.1.16
   3-oxotetradecanoyl-CoA + CoA → acetyl-CoA + lauroyl-CoA  (peroxisome)
   Genes: POT1

13. acetyl-CoA C-acyltransferase (octanoyl-CoA) (r_0106), EC 2.3.1.16
   3-oxodecanoyl-CoA + CoA → acetyl-CoA + octanoyl-CoA  (peroxisome)
   Genes: POT1

14. acetyl-CoA C-acyltransferase (decanoyl-CoA) (r_0107), EC 2.3.1.16
   3-oxolauroyl-CoA + CoA → acetyl-CoA + decanoyl-CoA  (peroxisome)
   Genes: POT1

15. aldehyde dehydrogenase (acetaldehyde, NADP) (r_0173), EC 1.2.1.4
   acetaldehyde + H2O + NADP(+) → acetate + 2 H+ + NADPH  (cytoplasm)
   Genes: ALD6

16. aldehyde dehydrogenase (acetylaldehyde, NAD) (r_0174), EC 1.2.1.5
   acetaldehyde + H2O + NAD → acetate + 2 H+ + NADH  (mitochondrion)
   Genes: ALD4

17. aldehyde dehydrogenase (acetylaldehyde, NADP) (r_0175), EC 1.2.1.5
   acetaldehyde + H2O + NADP(+) → acetate + 2 H+ + NADPH  (mitochondrion)
   Genes: ALD5 or ALD4

18. aldehyde dehydrogenase (indole-3-acetaldehyde, NAD) (r_0176), EC 1.2.1.5
   H2O + indol-3-ylacetaldehyde + NAD → 2 H+ + indole-3-acetate + NADH  (mitochondrion)
   Genes: ALD4

19. aldehyde dehydrogenase (indole-3-acetaldehyde, NADP) (r_0177), EC 1.2.1.4
   H2O + indol-3-ylacetaldehyde + NADP(+) → 2 H+ + indole-3-acetate + NADPH  (cytoplasm)
   Genes: ALD6

20. aldehyde dehydrogenase (indole-3-acetaldehyde, NADP) (r_0178), EC 1.2.1.5
   H2O + indol-3-ylacetaldehyde + NADP(+) → 2 H+ + indole-3-acetate + NADPH  (mitochondrion)
   Genes: ALD5 or ALD4

21. Aminobutyraldehyde dehydrogenase (r_0201), EC 1.2.1.5
   4-aminobutanal + H2O + NAD → gamma-aminobutyrate + 2 H+ + NADH  (mitochondrion)
   Genes: ALD4

22. acetyl-CoA C-acyltransferase (acetyl-CoA) (r_2283), EC 2.3.1.16
   CoA + acetoacetyl-CoA → 2 acetyl-CoA  (peroxisome)
   Genes: POT1

23. acetyl-CoA C-acyltransferase (butanoyl-CoA) (r_2284), EC 2.3.1.16
   CoA + 3-oxohexanoyl-CoA → acetyl-CoA + butanoyl-CoA  (peroxisome)
   Genes: POT1

24. acetyl-CoA C-acyltransferase (hexanoyl-CoA) (r_2285), EC 2.3.1.16
   CoA + 3-oxooctanoyl-CoA → acetyl-CoA + hexanoyl-CoA  (peroxisome)
   Genes: POT1

25. acetyl-CoA C-acyltransferase (stearoyl-CoA) (r_2286), EC 2.3.1.16
   CoA + 3-oxoicosanoyl-CoA → acetyl-CoA + stearoyl-CoA  (peroxisome)
   Genes: POT1

26. acetyl-CoA C-acyltransferase (icosanoyl-CoA) (r_2287), EC 2.3.1.16
   CoA + 3-oxodocosanoyl-CoA → acetyl-CoA + icosanoyl-CoA  (peroxisome)
   Genes: POT1

27. acetyl-CoA C-acyltransferase (docosanoyl-CoA) (r_2288), EC 2.3.1.16
   CoA + 3-oxotetracosanoyl-CoA → acetyl-CoA + docosanoyl-CoA  (peroxisome)
   Genes: POT1

28. acetyl-CoA C-acyltransferase (cis-tetradec-7-enoyl-CoA) (r_2289), EC 2.3.1.16
   CoA + 3-oxo-cis-hexadec-9-enoyl-CoA → acetyl-CoA + cis-tetradec-7-enoyl-CoA  (peroxisome)
   Genes: POT1

29. acetyl-CoA C-acyltransferase (cis-dodec-5-enoyl-CoA) (r_2290), EC 2.3.1.16
   CoA + 3-oxo-cis-tetradec-7-enoyl-CoA → acetyl-CoA + cis-dodec-5-enoyl-CoA  (peroxisome)
   Genes: POT1

30. acetyl-CoA C-acyltransferase (cis-dec-3-enoyl-CoA) (r_2291), EC 2.3.1.16
   CoA + 3-oxo-cis-dodec-5-enoyl-CoA → acetyl-CoA + cis-dec-3-enoyl-CoA  (peroxisome)
   Genes: POT1

31. acetyl-CoA C-acyltransferase (cis-hexadec-7-enoyl-CoA) (r_2292), EC 2.3.1.16
   CoA + 3-oxo-cis-octadec-9-enoyl-CoA → acetyl-CoA + cis-hexadec-7-enoyl-CoA  (peroxisome)
   Genes: POT1

32. acetyl-CoA C-acyltransferase (cis-tetradec-5-enoyl-CoA) (r_2293), EC 2.3.1.16
   CoA + 3-oxo-cis-hexadec-7-enoyl-CoA → acetyl-CoA + cis-tetradec-5-enoyl-CoA  (peroxisome)
   Genes: POT1

33. acetyl-CoA C-acyltransferase (cis-dodec-3-enoyl-CoA) (r_2294), EC 2.3.1.16
   CoA + 3-oxo-cis-tetradec-5-enoyl-CoA → acetyl-CoA + cis-dodec-3-enoyl-CoA  (peroxisome)
   Genes: POT1

34. 2-oxo-4-methyl-3-carboxypentanoate decarboxylation (No1) (r_0030No1)
   (2S)-2-isopropyl-3-oxosuccinate [mitochondrion] + H+ [mitochondrion] + 2.2474e-07 prot_W0T5N8 [cytoplasm] → 4-methyl-2-oxopentanoate [mitochondrion] + CO2 [mitochondrion]
   Genes: BAT1

35. leucine transaminase (reversible) (No1) (r_0700_REVNo1)
   4-methyl-2-oxopentanoate [mitochondrion] + L-glutamate [mitochondrion] + 2.584e-07 prot_W0T5N8 [cytoplasm] → 2-oxoglutarate [mitochondrion] + L-leucine [mitochondrion]
   Genes: BAT1

36. isoleucine transaminase (No1) (r_0664No1)
   2-oxoglutarate [mitochondrion] + L-isoleucine [mitochondrion] + 2.584e-07 prot_W0T5N8 [cytoplasm] → (S)-3-methyl-2-oxopentanoate [mitochondrion] + L-glutamate [mitochondrion]
   Genes: BAT1

37. isoleucine transaminase (reversible) (No1) (r_0664_REVNo1)
   (S)-3-methyl-2-oxopentanoate [mitochondrion] + L-glutamate [mitochondrion] + 2.584e-07 prot_W0T5N8 [cytoplasm] → 2-oxoglutarate [mitochondrion] + L-isoleucine [mitochondrion]
   Genes: BAT1

38. leucine transaminase (No1) (r_0700No1)
   2-oxoglutarate [mitochondrion] + L-leucine [mitochondrion] + 3.0933e-07 prot_W0T5N8 [cytoplasm] → 4-methyl-2-oxopentanoate [mitochondrion] + L-glutamate [mitochondrion]
   Genes: BAT1

39. valine transaminase, mitochondiral (reversible) (No1) (r_1088_REVNo1)
   3-methyl-2-oxobutanoate [mitochondrion] + L-glutamate [mitochondrion] + 2.584e-07 prot_W0T5N8 [cytoplasm] → 2-oxoglutarate [mitochondrion] + L-valine [mitochondrion]
   Genes: BAT1

40. oxoglutarate dehydrogenase (lipoamide) (No1) (r_0832No1)
   2-oxoglutarate [mitochondrion] + H+ [mitochondrion] + lipoamide [mitochondrion] + 4.2801e-07 prot_W0TFW6 [cytoplasm] + 4.2801e-07 prot_W0TBX1 [cytoplasm] + 4.2801e-07 prot_W0TDY2 [cytoplasm] → CO2 [mitochondrion] + S(8)-succinyldihydrolipoamide [mitochondrion]
   Genes: KGD2 and LPD1 and KGD1

41. oxoglutarate dehydrogenase (dihydrolipoamide S-succinyltransferase) (No1) (r_0831No1)
   CoA [mitochondrion] + S(8)-succinyldihydrolipoamide [mitochondrion] + 3.0899e-07 prot_W0TFW6 [cytoplasm] + 3.0899e-07 prot_W0TBX1 [cytoplasm] + 3.0899e-07 prot_W0TDY2 [cytoplasm] → dihydrolipoamide [mitochondrion] + succinyl-CoA [mitochondrion]
   Genes: KGD2 and LPD1 and KGD1

42. glycine-cleavage complex (lipoamide) (arm) (arm_r_0505)
   dihydrolipoamide + NAD → pmet_r_0505  (mitochondrion)
   Genes: (GCV3 and GCV1 and LPD1 and GCV2) or (KGD2 and LPD1 and KGD1)

43. glycine-cleavage complex (lipoamide) (No1) (r_0505No1)
   3.0899e-07 prot_W0TBW1 [cytoplasm] + 3.0899e-07 prot_W0TCR3 [cytoplasm] + 3.0899e-07 prot_W0TD64 [cytoplasm] + 3.0899e-07 prot_W0TFW6 [cytoplasm] + pmet_r_0505 [mitochondrion] → H+ [mitochondrion] + lipoamide [mitochondrion] + NADH [mitochondrion]
   Genes: GCV3 and GCV1 and LPD1 and GCV2

44. glycine-cleavage complex (lipoamide) (No1) (r_0504No1)
   H+ [mitochondrion] + L-glycine [mitochondrion] + lipoamide [mitochondrion] + 4.2801e-07 prot_W0TBW1 [cytoplasm] + 4.2801e-07 prot_W0TCR3 [cytoplasm] + 4.2801e-07 prot_W0TD64 [cytoplasm] + 4.2801e-07 prot_W0TFW6 [cytoplasm] → CO2 [mitochondrion] + S(8)-aminomethyldihydrolipoamide [mitochondrion]
   Genes: GCV3 and GCV1 and LPD1 and GCV2

45. glycine-cleavage system (lipoamide) (No1) (r_0509No1)
   S(8)-aminomethyldihydrolipoamide [mitochondrion] + THF [mitochondrion] + 3.0899e-07 prot_W0TBW1 [cytoplasm] + 3.0899e-07 prot_W0TCR3 [cytoplasm] + 3.0899e-07 prot_W0TD64 [cytoplasm] + 3.0899e-07 prot_W0TFW6 [cytoplasm] → 5,10-methylenetetrahydrofolate [mitochondrion] + ammonium [mitochondrion] + dihydrolipoamide [mitochondrion]
   Genes: GCV3 and GCV1 and LPD1 and GCV2

46. glycine-cleavage complex (lipoamide) (No2) (r_0505No2)
   3.0899e-07 prot_W0TFW6 [cytoplasm] + pmet_r_0505 [mitochondrion] + 3.0899e-07 prot_W0TBX1 [cytoplasm] + 3.0899e-07 prot_W0TDY2 [cytoplasm] → H+ [mitochondrion] + lipoamide [mitochondrion] + NADH [mitochondrion]
   Genes: KGD2 and LPD1 and KGD1

47. valine transaminase, mitochondiral (No1) (r_1088No1)
   2-oxoglutarate [mitochondrion] + L-valine [mitochondrion] + 2.2474e-07 prot_W0T5N8 [cytoplasm] → 3-methyl-2-oxobutanoate [mitochondrion] + L-glutamate [mitochondrion]
   Genes: BAT1

48. glycine cleavage system (No1) (r_0501No1)
   L-glycine [mitochondrion] + NAD [mitochondrion] + THF [mitochondrion] + 3.0899e-07 prot_W0TBW1 [cytoplasm] + 3.0899e-07 prot_W0TCR3 [cytoplasm] + 3.0899e-07 prot_W0TD64 [cytoplasm] + 3.0899e-07 prot_W0TFW6 [cytoplasm] → 5,10-methylenetetrahydrofolate [mitochondrion] + ammonium [mitochondrion] + CO2 [mitochondrion] + NADH [mitochondrion]
   Genes: GCV3 and GCV1 and LPD1 and GCV2

49. tetrahydrofolate aminomethyltransferase (No1) (r_1030No1)
   5,10-methenyl-THF [mitochondrion] + H2O [mitochondrion] + 3.0899e-07 prot_W0TBW1 [cytoplasm] + 3.0899e-07 prot_W0TCR3 [cytoplasm] + 3.0899e-07 prot_W0TD64 [cytoplasm] + 3.0899e-07 prot_W0TFW6 [cytoplasm] → 5-formyltetrahydrofolic acid [mitochondrion] + H+ [mitochondrion]
   Genes: GCV3 and GCV1 and LPD1 and GCV2

50. acetyl-CoA C-acetyltransferase (r_0103), EC 2.3.1.9
   2 acetyl-CoA → acetoacetyl-CoA + CoA  (cytoplasm)
   Genes: ERG10

51. acetyl-CoA C-acetyltransferase (reversible) (r_0103_REV), EC 2.3.1.9
   acetoacetyl-CoA + CoA → 2 acetyl-CoA  (cytoplasm)
   Genes: ERG10

52. hydroxymethylglutaryl CoA synthase (No1) (r_0559No1)
   acetoacetyl-CoA + acetyl-CoA + H2O + 8.33334e-06 prot_W0TFZ8 → 3-hydroxy-3-methylglutaryl-CoA + CoA + H+  (cytoplasm)
   Genes: ERG13

53. acetyl-CoA C-acetyltransferase (r_0104), EC 2.3.1.9
   2 acetyl-CoA → acetoacetyl-CoA + CoA  (mitochondrion)
   Genes: ERG10

54. acetyl-CoA C-acetyltransferase (reversible) (r_0104_REV), EC 2.3.1.9
   acetoacetyl-CoA + CoA → 2 acetyl-CoA  (mitochondrion)
   Genes: ERG10

55. hydroxymethylglutaryl CoA synthase (No1) (r_0560No1)
   acetoacetyl-CoA [mitochondrion] + acetyl-CoA [mitochondrion] + H2O [mitochondrion] + 8.33334e-06 prot_W0TFZ8 [cytoplasm] → 3-hydroxy-3-methylglutaryl-CoA [mitochondrion] + CoA [mitochondrion] + H+ [mitochondrion]
   Genes: ERG13

56. glycine-cleavage complex (lipoylprotein) (No1) (r_0506No1)
   H+ [mitochondrion] + L-glycine [mitochondrion] + lipoylprotein [mitochondrion] + 3.0899e-07 prot_W0TBW1 [cytoplasm] + 3.0899e-07 prot_W0TCR3 [cytoplasm] + 3.0899e-07 prot_W0TD64 [cytoplasm] + 3.0899e-07 prot_W0TFW6 [cytoplasm] → CO2 [mitochondrion] + S(8)-aminomethyldihydrolipoylprotein [mitochondrion]
   Genes: GCV3 and GCV1 and LPD1 and GCV2

57. glycine-cleavage complex (lipoylprotein) (No1) (r_0507No1)
   S(8)-aminomethyldihydrolipoylprotein [mitochondrion] + THF [mitochondrion] + 3.0899e-07 prot_W0TBW1 [cytoplasm] + 3.0899e-07 prot_W0TCR3 [cytoplasm] + 3.0899e-07 prot_W0TD64 [cytoplasm] + 3.0899e-07 prot_W0TFW6 [cytoplasm] → 5,10-methylenetetrahydrofolate [mitochondrion] + ammonium [mitochondrion] + dihydrolipoylprotein [mitochondrion]
   Genes: GCV3 and GCV1 and LPD1 and GCV2

58. glycine-cleavage complex (lipoylprotein) (No1) (r_0508No1)
   dihydrolipoylprotein [mitochondrion] + NAD [mitochondrion] + 3.0899e-07 prot_W0TBW1 [cytoplasm] + 3.0899e-07 prot_W0TCR3 [cytoplasm] + 3.0899e-07 prot_W0TD64 [cytoplasm] + 3.0899e-07 prot_W0TFW6 [cytoplasm] → H+ [mitochondrion] + lipoylprotein [mitochondrion] + NADH [mitochondrion]
   Genes: GCV3 and GCV1 and LPD1 and GCV2